One subsystem of EMBL GEMs Aerococcus urinae CCUG36881, a genome-scale metabolic model of Aerococcus urinae CCUG36881: 13 reactions and 10 genes.
The model file names no subsystems; reactions are grouped by the subsystem or pathway that their identifiers have in BiGG, VMH, KEGG or MetaCyc, so a group may be only a fragment of its pathway.

- 7,8-Dihydrofolate + NADP+ <=> NADPH + Folate in the cytosol. Dihydrofolate reductase, encoded by AWM73_RS04300.
- ATP + Formate + 5,6,7,8-Tetrahydrofolate => 10-Formyltetrahydrofolate + ADP + Phosphate in the cytosol. Formate-tetrahydrofolate ligase (EC 6.3.4.3), encoded by AWM73_RS04285 or AWM73_RS05495.
- H2O + 5,10-Methenyltetrahydrofolate <=> 10-Formyltetrahydrofolate + H+ in the cytosol. Methenyltetrahydrofolate cyclohydrolase (EC 3.5.4.9), encoded by AWM73_RS01520 or AWM73_RS04285 or AWM73_RS05495.
- Glycolaldehyde + H2O + NAD+ => Glycolate + 2 H+ + NADH in the cytosol. Glycolaldehyde dehydrogenase (EC 1.2.1.21), no gene assigned.
- Glycine + NAD+ + 5,6,7,8-Tetrahydrofolate => CO2 + 5,10-Methylenetetrahydrofolate + NADH + Ammonium in the cytosol. Glycine Cleavage System (EC 2.1.2.10), encoded by AWM73_RS05205.
- 5,10-Methylenetetrahydrofolate + NADP+ <=> 5,10-Methenyltetrahydrofolate + NADPH in the cytosol. Methylenetetrahydrofolate dehydrogenase (NADP) (EC 1.5.1.5), encoded by AWM73_RS05495.
- H2O + 5,10-Methenyltetrahydrofolate => 5-Formyltetrahydrofolate + H+ in the cytosol. Tetrahydrofolate aminomethyltransferase (EC 2.1.2.10), encoded by glyA.
- 5-Formyltetrahydrofolate + ATP => ADP + 5,10-Methenyltetrahydrofolate + Phosphate in the cytosol. 5 formethyltetrahydrofolate cyclo ligase (EC 6.3.3.2), encoded by AWM73_RS04570.
- 5,10-Methylenetetrahydrofolate + NAD+ => 5,10-Methenyltetrahydrofolate + NADH in the cytosol. Methylenetetrahydrofolate dehydrogenase  NAD (EC 1.5.1.15), encoded by AWM73_RS05495.
- 2 H+ + 5,10-Methylenetetrahydrofolate + NADH => 5-Methyltetrahydrofolate + NAD+ in the cytosol. 5,10-methylenetetrahydrofolate reductase (NADH) (EC 1.5.1.20), encoded by AWM73_RS01230.
- 2 H+ + 5,10-Methylenetetrahydrofolate + NADPH => 5-Methyltetrahydrofolate + NADP+ in the cytosol. 5 10 methylenetetrahydrofolatereductase  NADPH (EC 1.5.1.20), encoded by AWM73_RS01230.
- ATP + 2 Amino 4 hydroxy 6 hydroxymethyl 7 8 dihydropteridine => AMP + H+ + 2 Amino 4 hydroxy 6 hydroxymethyl 7 8 dihydropteridine diphosphate in the cytosol. 2-amino-4-hydroxy-6-hydroxymethyldihydropteridine diphosphokinase, encoded by folK.
- 4-Aminobenzoate + 2 Amino 4 hydroxy 6 hydroxymethyl 7 8 dihydropteridine diphosphate => Dihydropteroate + Diphosphate in the cytosol. Dihydropteroate synthase (EC 2.5.1.15), encoded by folP.

Subsystem: Folate Metabolism